Organism: Oryza sativa ssp. indica
Source: MapMan bin assignment (PLAZA 5.0)

Genes assigned to this bin (9):
OsR498G0305161700.01, OsR498G0202989400.01, OsR498G0815617800.01, OsR498G0102230200.01, OsR498G0511047500.01, OsR498G1019085800.01, OsR498G0203310000.01, OsR498G0612714500.01, OsR498G0409129100.01

MapMan bin: Protein modification > phosphorylation > TKL protein kinase superfamily > protein kinase (LRR-VII)
Identifier: 18.4.1.7
Parent bin: Protein modification > phosphorylation > TKL protein kinase superfamily
